Tetrahydrofolate interconversion in Isoptericola variabilis 225

Class: One-carbon metabolism. Proteins placed by automatic annotation (unreviewed entries).

Member: glycine hydroxymethyltransferase (EC 2.1.2.1). Genes: glyA (Isova_0804, F6FX87)
  (6R)-5,10-methylene-5,6,7,8-tetrahydrofolate + glycine + H2O = (6S)-5,6,7,8-tetrahydrofolate + L-serine [RHEA:15481]
Member: methylenetetrahydrofolate reductase (NADH) (EC 1.5.1.54); methylenetetrahydrofolate reductase [NAD(P)H] (EC 1.5.1.20). Genes: Isova_0067 (F6FQR8)
  (6S)-5-methyl-5,6,7,8-tetrahydrofolate + NAD(+) = (6R)-5,10-methylene-5,6,7,8-tetrahydrofolate + NADH + H(+) [RHEA:19821]
Member: methylenetetrahydrofolate dehydrogenase (NADP(+)) (EC 1.5.1.5); methenyltetrahydrofolate cyclohydrolase (EC 3.5.4.9). Genes: folD (Isova_0805, F6FX88)
  (6R)-5,10-methylene-5,6,7,8-tetrahydrofolate + NADP(+) = (6R)-5,10-methenyltetrahydrofolate + NADPH [RHEA:22812]
  (6R)-5,10-methenyltetrahydrofolate + H2O = (6R)-10-formyltetrahydrofolate + H(+) [RHEA:23700]
